A KEGG organism pathway
Organism: Duganella dendranthematis (Prokaryotes > Bacteria > Betaproteobacteria > Duganella)
Derived from the reference map by orthology, which does not show that the pathway is active here.

## Reaction sequence 1 (genes listed for only part of it)
1) Acetyl-CoA <=> Acetoacetyl-CoA. 2 Acetyl-CoA <=> CoA + Acetoacetyl-CoA (R00238, EC 2.3.1.9). Catalysed by acetyl-CoA C-acetyltransferase: HH213_10480, HH213_11850, HH213_24690.
2) Acetoacetyl-CoA + Acetyl-CoA => (S)-3-Hydroxy-3-methylglutaryl-CoA. Reaction R01978. No gene is listed for this step.
3) (S)-3-Hydroxy-3-methylglutaryl-CoA => Acetoacetate + Acetyl-CoA. (S)-3-Hydroxy-3-methylglutaryl-CoA <=> Acetyl-CoA + Acetoacetate (R01360, EC 4.1.3.4). Catalysed by hydroxymethylglutaryl-CoA lyase: HH213_10640.
4) Acetoacetate <=> (R)-3-Hydroxybutanoate. (R)-3-Hydroxybutanoate + NAD+ <=> Acetoacetate + NADH + H+ (R01361, EC 1.1.1.30). Catalysed by 3-hydroxybutyrate dehydrogenase: HH213_09885.
5) From the product of step 3: Acetoacetate => Acetone. Reaction R01366. No gene is listed for this step.

## Further reactions
  Succinate semialdehyde => Succinate. Succinate semialdehyde + NAD+ + H2O <=> Succinate + NADH + H+ (R00713, EC 1.2.1.16, 1.2.1.24). Catalysed by succinate-semialdehyde dehydrogenase / glutarate-semialdehyde dehydrogenase: HH213_11450, HH213_21025; succinate-semialdehyde dehydrogenase: HH213_11055.
  Succinate semialdehyde => Succinate. Succinate semialdehyde + NADP+ + H2O <=> Succinate + NADPH + H+ (R00714, EC 1.2.1.16, 1.2.1.79). Catalysed by succinate-semialdehyde dehydrogenase / glutarate-semialdehyde dehydrogenase: HH213_11450, HH213_21025; succinate-semialdehyde dehydrogenase: HH213_11055.
  Acetoacetate <=> Acetoacetyl-CoA. Succinyl-CoA + Acetoacetate <=> Succinate + Acetoacetyl-CoA (R00410, EC 2.8.3.5). Catalysed by 3-oxoacid CoA-transferase subunit A: HH213_28025; 3-oxoacid CoA-transferase subunit B: HH213_28020.
  Succinate <=> Fumarate. Quinone + Succinate <=> Hydroquinone + Fumarate (R02164, EC 1.3.5.1). Catalysed by succinate dehydrogenase flavoprotein subunit: HH213_02565; succinate dehydrogenase iron-sulfur subunit: HH213_02560; succinate dehydrogenase cytochrome b subunit: sdhC (HH213_02575); succinate dehydrogenase membrane anchor subunit: sdhD (HH213_02570), HH213_29330.
  (R)-Malate <=> Pyruvate. (R)-Malate + NAD+ <=> Pyruvate + CO2 + NADH + H+ (R00215, EC 1.1.1.83). Catalysed by tartrate dehydrogenase/decarboxylase / D-malate dehydrogenase: HH213_17375, HH213_26465.
  Pyruvate => (S)-2-Acetolactate. (S)-2-Acetolactate + CO2 <=> 2 Pyruvate (R00226, EC 2.2.1.6). Catalysed by acetolactate synthase I/II/III large subunit: HH213_01955, HH213_15580, HH213_16295; acetolactate synthase I/III small subunit: ilvN (HH213_01950).
  Diacetyl => (S)-Acetoin. Diacetyl + NADH + H+ <=> (S)-Acetoin + NAD+ (R09078, EC 1.1.1.304). Catalysed by meso-butanediol dehydrogenase / (S,S)-butanediol dehydrogenase / diacetyl reductase: HH213_00030.
  (S)-Acetoin <=> (S,S)-Butane-2,3-diol. (S,S)-Butane-2,3-diol + NAD+ <=> (S)-Acetoin + NADH + H+ (R03707, EC 1.1.1.76). Catalysed by meso-butanediol dehydrogenase / (S,S)-butanediol dehydrogenase / diacetyl reductase: HH213_00030.
  Butanoyl-CoA => Crotonoyl-CoA. Butanoyl-CoA + FAD <=> FADH2 + Crotonoyl-CoA (R01175, EC 1.3.8.1). Catalysed by butyryl-CoA dehydrogenase: HH213_10490.
  Crotonoyl-CoA <=> (S)-3-Hydroxybutanoyl-CoA. (S)-3-Hydroxybutanoyl-CoA <=> Crotonoyl-CoA + H2O (R03026, EC 4.2.1.150). Catalysed by short-chain-enoyl-CoA hydratase: HH213_24685.
  (S)-3-Hydroxybutanoyl-CoA <=> Acetoacetyl-CoA. (S)-3-Hydroxybutanoyl-CoA + NAD+ <=> Acetoacetyl-CoA + NADH + H+ (R01975, EC 1.1.1.35). Catalysed by 3-hydroxyacyl-CoA dehydrogenase: HH213_13820, HH213_25360.
  (S)-3-Hydroxybutanoyl-CoA <=> Acetoacetyl-CoA. (S)-3-Hydroxybutanoyl-CoA + NADP+ <=> Acetoacetyl-CoA + NADPH + H+ (R01976, EC 1.1.1.157). Catalysed by 3-hydroxybutyryl-CoA dehydrogenase: paaC (HH213_07030).
  (R)-3-Hydroxybutanoyl-CoA <=> Acetoacetyl-CoA. (R)-3-Hydroxybutanoyl-CoA + NADP+ <=> Acetoacetyl-CoA + NADPH + H+ (R01977, EC 1.1.1.36). Catalysed by acetoacetyl-CoA reductase: phbB (HH213_11855).
  (R)-3-Hydroxybutanoyl-CoA <=> Poly-beta-hydroxybutyrate. n (R)-3-Hydroxybutanoyl-CoA <=> Poly-beta-hydroxybutyrate + n CoA (R04254, EC 2.3.1.304). Catalysed by poly[(R)-3-hydroxyalkanoate] polymerase subunit PhaC: phaC (HH213_24155).
  Poly-beta-hydroxybutyrate <=> (R)-3-((R)-3-Hydroxybutanoyloxy)butanoate. Poly-beta-hydroxybutyrate + H2O <=> Poly[(R)-3-hydroxybutanoate]x + (R)-3-((R)-3-Hydroxybutanoyloxy)butanoate (R05118, EC 3.1.1.75). Catalysed by poly(3-hydroxybutyrate) depolymerase: HH213_17445.
  (R)-3-((R)-3-Hydroxybutanoyloxy)butanoate <=> (R)-3-Hydroxybutanoate. (R)-3-((R)-3-Hydroxybutanoyloxy)butanoate + H2O <=> 2 (R)-3-Hydroxybutanoate (R00048, EC 3.1.1.22). Catalysed by hydroxybutyrate-dimer hydrolase: HH213_11310.
  Glutaconyl-1-CoA => Crotonoyl-CoA. Glutaconyl-1-CoA <=> Crotonoyl-CoA + CO2 (R03028, EC 1.3.8.6, 7.2.4.5). Catalysed by glutaconyl-CoA/methylmalonyl-CoA decarboxylase subunit gamma: HH213_07215.
  Succinyl-CoA <=> Succinate. Succinyl-CoA + Acetate <=> Acetyl-CoA + Succinate (R10343, EC 2.8.3.18). Catalysed by succinyl-CoA:acetate CoA-transferase: HH213_02640.
  meso-2,3-Butanediol <=> (R)-Acetoin. meso-2,3-Butanediol + NAD+ <=> (R)-Acetoin + NADH + H+ (R10505, EC 1.1.1.-). Catalysed by meso-butanediol dehydrogenase / (S,S)-butanediol dehydrogenase / diacetyl reductase: HH213_00030.

## Compounds on the reference map, across all species
Pyruvate; Acetyl-CoA; L-Glutamate; 2-Oxoglutarate; Succinate; Succinyl-CoA; Fumarate; Methanol; Butanoyl-CoA; Acetoacetate; Acetone; Succinate semialdehyde; Butanoic acid; Acetoacetyl-CoA; 4-Aminobutanoate; (S)-3-Hydroxy-3-methylglutaryl-CoA; (R)-Malate; Diacetyl; (R)-Acetoin; Crotonoyl-CoA; 4-Hydroxybutanoic acid; (R)-3-Hydroxybutanoate; (S)-3-Hydroxybutanoyl-CoA; Maleic acid; Butanal; (S)-Acetoin; Propan-2-ol; Vinylacetyl-CoA; Glutaconyl-1-CoA; Butanoylphosphate; 2-Hydroxyglutarate; (R,R)-Butane-2,3-diol; (S,S)-Butane-2,3-diol; 2-Hydroxyglutaryl-CoA; (R)-3-Hydroxybutanoyl-CoA; (R)-3-((R)-3-Hydroxybutanoyloxy)butanoate; (S)-2-Acetolactate; 1-Butanol; Poly-beta-hydroxybutyrate; 3-Butynoate; 3-Butyn-1-al; 3-Butyn-1-ol; 4-Hydroxybutyryl-CoA; Methyl acetate; meso-2,3-Butanediol; Propane; Butane

This pathway is Butanoate metabolism - Duganella dendranthematis.
KEGG pathway dug00650
Class: Metabolism > Carbohydrate metabolism

## Related pathways
  Glycolysis / Gluconeogenesis; Citrate cycle (TCA cycle); Alanine, aspartate and glutamate metabolism; Arginine and proline metabolism; Pyruvate metabolism; Vitamin B6 metabolism
